LOC103832641 targets
Brassica rapa, PlantRegMap

Product: ethylene-responsive transcription factor ERF025
Method: promoter motif matches that lie in conserved elements or pass the FunTFBS conservation filter

Targets with a functional binding site (FunTFBS) (121):
LOC103828962, LOC103858588, LOC103835484, LOC103872098, LOC103836234, LOC103875025, LOC103847272, LOC103843354, LOC103864319, LOC103845299, LOC103872695, LOC103831316, LOC103871645, LOC103838618, LOC103836526, LOC103867468, LOC103831002, LOC103850312, LOC103855716, LOC103846909, LOC103853973, LOC103862031, LOC103842477, LOC103875330, LOC103855766,
LOC103834093, LOC103855932, LOC103849333, LOC103848352, LOC103832563, LOC103828961, LOC103858854, LOC103862122, LOC103871996, LOC103858888, LOC103867413, LOC103842444, LOC103833380, LOC103850692, LOC103846373, LOC103864666, LOC103859443, LOC103871274, LOC103847097, LOC103856042, LOC103837596, LOC103861747, LOC103859706, LOC103836007, LOC103835471,
LOC103849884, LOC103866623, LOC103845216, LOC103866031, LOC103850794, LOC103848853, LOC103875460, LOC103852552, LOC103850821, LOC103836574, LOC103872760, LOC103860994, TRNAV-UAC, LOC103862123, LOC103865810, LOC103836982, LOC103842563, LOC103865242, LOC103850985, LOC103867571, LOC103855882, LOC103843807, LOC103869600, LOC103856800, LOC103839262,
LOC103835468, LOC103829527, LOC103865096, LOC103857911, LOC103851478, LOC103836159, LOC103867063, LOC103857495, LOC103847100, LOC103830064, LOC103874619, LOC103833412, LOC103865658, LOC103832635, LOC103844644, LOC103850342, TRNAA-AGC, LOC103856956, LOC103866596, LOC103848861, LOC103857936, LOC103874465, LOC103872759, LOC103866241, LOC103854349,
LOC103828538, LOC103831753, LOC103853551, LOC103872080, LOC103831950, LOC103870103, LOC103850688, LOC103865941, LOC103871832, LOC103831396, LOC103850573, LOC103843567, LOC103853947, LOC103865487, LOC103855880, LOC103860995, LOC103839968, LOC103875388, LOC103866936, LOC103843664, LOC103833765

Targets with a motif in a conserved element (434):
LOC103249170, LOC103827597, LOC103827608, LOC103827611, LOC103827626, LOC103828051, LOC103828105, LOC103828169, LOC103828172, LOC103828213, LOC103828321, LOC103828434, LOC103828592, LOC103828665, LOC103828667, LOC103828892, LOC103828980, LOC103829132, LOC103829319, LOC103829411, LOC103829709, LOC103830088, LOC103830126, LOC103830175, LOC103830211,
LOC103830214, LOC103830233, LOC103830295, LOC103830395, LOC103830398, LOC103830440, LOC103830618, LOC103830938, LOC103830986, LOC103831078, LOC103831261, LOC103831268, LOC103831542, LOC103831544, LOC103831663, LOC103831682, LOC103831683, LOC103831997, LOC103832011, LOC103832065, LOC103832091, LOC103832101, LOC103832283, LOC103832352, LOC103832353,
LOC103832469, LOC103832479, LOC103832766, LOC103832768, LOC103832772, LOC103832835, LOC103833687, LOC103833696, LOC103833810, LOC103833912, LOC103833928, LOC103834065, LOC103834084, LOC103834101, LOC103834156, LOC103834172, LOC103834253, LOC103834651, LOC103835288, LOC103835311, LOC103835351, LOC103835365, LOC103835551, LOC103835711, LOC103835739,
LOC103835853, LOC103835899, LOC103836044, LOC103836092, LOC103836347, LOC103836454, LOC103836467, LOC103836469, LOC103836506, LOC103836508, LOC103836609, LOC103836622, LOC103836710, LOC103836739, LOC103836833, LOC103836841, LOC103836957, LOC103836958, LOC103836964, LOC103837654, LOC103837656, LOC103837662, LOC103837868, LOC103838076, LOC103838371,
LOC103838778, LOC103838823, LOC103838878, LOC103839174, LOC103839191, LOC103839194, LOC103839241, LOC103839512, LOC103839629, LOC103839991, LOC103840392, LOC103840485, LOC103840509, LOC103840811, LOC103841052, LOC103841150, LOC103841359, LOC103841511, LOC103841612, LOC103841659, LOC103841689, LOC103841699, LOC103841732, LOC103841818, LOC103841829,
LOC103841930, LOC103841949, LOC103841995, LOC103842076, LOC103842082, LOC103842324, LOC103842508, LOC103842632, LOC103842896, LOC103842904, LOC103843216, LOC103843266, LOC103843306, LOC103843385, LOC103843515, LOC103843633, LOC103843649, LOC103843720, LOC103843859, LOC103843966, LOC103844014, LOC103844015, LOC103844091, LOC103844092, LOC103844276,
LOC103844309, LOC103844513, LOC103844555, LOC103844765, LOC103845023, LOC103845033, LOC103845247, LOC103845248, LOC103845415, LOC103845416, LOC103845512, LOC103845623, LOC103845804, LOC103846163, LOC103846256, LOC103846357, LOC103846374, LOC103846490, LOC103846523, LOC103846557, LOC103846579, LOC103846833, LOC103846955, LOC103846980, LOC103847073,
LOC103847074, LOC103847119, LOC103847129, LOC103847133, LOC103847175, LOC103847362, LOC103847399, LOC103847445, LOC103847575, LOC103848014, LOC103848231, LOC103848644, LOC103848816, LOC103848917, LOC103848951, LOC103848972, LOC103849057, LOC103849483, LOC103849564, LOC103849775, LOC103849864, LOC103850074, LOC103850151, LOC103850401, LOC103850415,
LOC103850572, LOC103850575, LOC103850640, LOC103850671, LOC103850676, LOC103850680, LOC103850769, LOC103850798, LOC103850862, LOC103850926, LOC103850953, LOC103850992, LOC103851038, LOC103851050, LOC103851184, LOC103851194, LOC103851252, LOC103851314, LOC103851385, LOC103851707, LOC103852036, LOC103852551, LOC103852717, LOC103852794, LOC103852795,
LOC103852797, LOC103853005, LOC103853097, LOC103853830, LOC103854066, LOC103854273, LOC103854445, LOC103854704, LOC103854751, LOC103854940, LOC103854965, LOC103855059, LOC103855392, LOC103855534, LOC103855617, LOC103855618, LOC103855693, LOC103855751, LOC103855793, LOC103855939, LOC103855984, LOC103856019, LOC103856074, LOC103856076, LOC103856496,
LOC103856530, LOC103856545, LOC103856784, LOC103856869, LOC103856880, LOC103856943, LOC103856966, LOC103857063, LOC103857211, LOC103857402, LOC103857409, LOC103857589, LOC103857592, LOC103857686, LOC103857823, LOC103858115, LOC103858142, LOC103858351, LOC103858625, LOC103858652, LOC103858891, LOC103858968, LOC103859044, LOC103859047, LOC103859054,
LOC103859078, LOC103859180, LOC103859325, LOC103859418, LOC103859543, LOC103859547, LOC103859653, LOC103859699, LOC103859808, LOC103859810, LOC103860031, LOC103860140, LOC103860312, LOC103860443, LOC103860478, LOC103860714, LOC103861031, LOC103861038, LOC103861118, LOC103861170, LOC103861294, LOC103861568, LOC103861569, LOC103861663, LOC103862049,
LOC103862248, LOC103862267, LOC103862295, LOC103862412, LOC103862481, LOC103862511, LOC103862536, LOC103862612, LOC103862716, LOC103862769, LOC103862891, LOC103863465, LOC103863469, LOC103863493, LOC103863604, LOC103863757, LOC103863834, LOC103863872, LOC103863913, LOC103864083, LOC103864187, LOC103864250, LOC103864293, LOC103864308, LOC103864449,
LOC103864492, LOC103864688, LOC103864699, LOC103864896, LOC103865027, LOC103865211, LOC103865453, LOC103865520, LOC103865588, LOC103865589, LOC103865594, LOC103865723, LOC103866119, LOC103866152, LOC103866193, LOC103866353, LOC103866388, LOC103866448, LOC103866458, LOC103866584, LOC103866669, LOC103866772, LOC103866925, LOC103866930, LOC103866931,
LOC103866932, LOC103867060, LOC103867141, LOC103867193, LOC103867522, LOC103867530, LOC103868104, LOC103868205, LOC103868224, LOC103868560, LOC103868598, LOC103868951, LOC103869200, LOC103869332, LOC103869406, LOC103869481, LOC103869694, LOC103869713, LOC103869952, LOC103870511, LOC103870530, LOC103870533, LOC103870544, LOC103870585, LOC103870623,
LOC103870658, LOC103870676, LOC103870734, LOC103870774, LOC103870856, LOC103870857, LOC103870907, LOC103870940, LOC103871124, LOC103871200, LOC103871371, LOC103871373, LOC103871481, LOC103871591, LOC103871738, LOC103871885, LOC103871886, LOC103872000, LOC103872088, LOC103872090, LOC103872306, LOC103872404, LOC103872568, LOC103872589, LOC103872712,
LOC103872745, LOC103873001, LOC103873726, LOC103873898, LOC103873982, LOC103874021, LOC103874138, LOC103874185, LOC103874198, LOC103874221, LOC103874297, LOC103874302, LOC103874303, LOC103874363, LOC103874559, LOC103874637, LOC103874907, LOC103874931, LOC103875060, LOC103875164, LOC103875259, LOC103875260, LOC103875335, TRNAA-UGC, TRNAC-GCA,
TRNAG-GCC, TRNAI-UAU, TRNAL-AAG, TRNAP-CGG, TRNAR-CCU, TRNAS-UGA, TRNAT-AGU, TRNAT-UGU, TRNAV-AAC
